2-deoxy-D-ribose 1-phosphate degradation in Succiniclasticum ruminis DSM 9236

Class: Carbohydrate degradation. Proteins placed by automatic annotation (unreviewed entries).

Sub-pathway: D-glyceraldehyde 3-phosphate and acetaldehyde from 2-deoxy-alpha-D-ribose 1-phosphate
Step 2 of 2: deoxyribose-phosphate aldolase (EC 4.1.2.4). Genes: deoC (SAMN05216245_101297, A0A1I1XLW1)
  2-deoxy-D-ribose 5-phosphate = D-glyceraldehyde 3-phosphate + acetaldehyde [RHEA:12821]
